Organism: Fervidicola ferrireducens. Proteins placed by automatic annotation (unreviewed entries).

Sub-pathway: sirohydrochlorin from precorrin-2
Step 1 of 1: precorrin-2 dehydrogenase (EC 1.3.1.76). Genes: cysG (AN618_09550, A0A140LB32)
  precorrin-2 + NAD(+) = sirohydrochlorin + NADH + 2 H(+) [RHEA:15613]

Pathway: siroheme biosynthesis (porphyrin-containing compound metabolism) in Fervidicola ferrireducens.
